p53-Independent G1/S DNA Damage Checkpoint

Organism: Rattus norvegicus
Source: Reactome R-RNO-69613

Inferred computationally, by protein orthology, from the curated human pathway; names of forms and residue numbers follow that pathway's proteins.

References, PMID: 10229703, 23495935, 19075564, 11298456, 11698191, 10827953

Part of: G1/S DNA Damage Checkpoints
Child pathways:
- Ubiquitin-Mediated Degradation of Phosphorylated Cdc25A

Members (sub-pathways included) (49): A0A8I5ZNE7, Adrm1, Btrc, Cdc25a, Chek1, Csnk1a1, Csnk1e, Cul1, Fbxw11, Gsk3b, Mapk11, Mapk14, Plk3, Psma1, Psma2, Psma3, Psma4, Psma5, Psma6, Psma7, Psmb1, Psmb2, Psmb3, Psmb4, Psmb5, Psmb6, Psmb6l1, Psmb7, Psmc1, Psmc2, Psmc3, Psmc4, Psmc5, Psmd1, Psmd11, Psmd12, Psmd13, Psmd2, Psmd6, Psmd7, Psmd8, Q4V8E2, Q9R019, Rbx1, Rps27a, Skp1, Uba52, Ubb, Ubc